Organism: Penicillium polonicum. Proteins placed by automatic annotation (unreviewed entries).

Sub-pathway: (S)-dihydroorotate from bicarbonate
Step 2 of 3: aspartate carbamoyltransferase (EC 2.1.3.2); carbamoyl-phosphate synthase (glutamine-hydrolyzing) (EC 6.3.5.5); carbamoyl-phosphate synthase (ammonia) (EC 6.3.4.16); glutaminase (EC 3.5.1.2). Genes: PENPOL_c023G05065 (A0A1V6N6W6)
  carbamoyl phosphate + L-aspartate = N-carbamoyl-L-aspartate + phosphate + H(+) [RHEA:20013]
  hydrogencarbonate + L-glutamine + 2 ATP + H2O = carbamoyl phosphate + L-glutamate + 2 ADP + phosphate + 2 H(+) [RHEA:18633]
  hydrogencarbonate + NH4(+) + 2 ATP = carbamoyl phosphate + 2 ADP + phosphate + 2 H(+) [RHEA:18029]
  L-glutamine + H2O = L-glutamate + NH4(+) [RHEA:15889]

Sub-pathway: orotate from (S)-dihydroorotate (quinone route)
Step 1 of 1: dihydroorotate dehydrogenase (quinone) (EC 1.3.5.2). Genes: PENPOL_c003G07249 (A0A1V6NTY0)
  (S)-dihydroorotate + a quinone = orotate + a quinol [RHEA:30187]

Sub-pathway: UMP from orotate
Step 1 of 2: orotate phosphoribosyltransferase (EC 2.4.2.10). Genes: PENPOL_c003G01079 (A0A1V6NS99)
  orotidine 5'-phosphate + diphosphate = orotate + 5-phospho-alpha-D-ribose 1-diphosphate [RHEA:10380]
Step 2 of 2: orotidine-5'-phosphate decarboxylase (EC 4.1.1.23). Genes: PENPOL_c001G10324 (A0A1V6P2W6)
  orotidine 5'-phosphate + H(+) = UMP + CO2 [RHEA:11596]

Not placed at a step:
Other members. Genes: PENPOL_c011G00768 (A0A1V6NE42)

Pathway: UMP biosynthesis via de novo pathway (pyrimidine metabolism) in Penicillium polonicum.
